A KEGG organism pathway
Organism: Parasteatoda tepidariorum (common house spider) (Eukaryotes > Animals > other Arthropods > Chelicerates)
Derived from the reference map by orthology, which does not show that the pathway is active here.

## Interactions and regulation (reference wiring, genes placed by orthology)
  Key: -> activation, -| inhibition, => induced expression, =| repressed expression, --- binding, -+- dissociation, ..> indirect effect, -/- lost interaction, ... state change.
  Fancm --- 107441834 [FAAP24]; 107444631 [APITD1]/107437192 [STRA13]
  107441834 [FAAP24] --- 107441420 [TELO2]
  107451024 [WDR48] -| 107450905 [FANCL]
  The complex of Fancm + 107450905 [FANCL] + 107436080 [UBE2T] + 107444631 [APITD1]/107437192 [STRA13] + 107441834 [FAAP24] + hry/107449847 [HES1] + 107439001 [FANCE] ubiquitinates FANCI
  the complex of 107439561 [BLM] + 107451443 [RMI1] + Top3alpha/Top3beta --- Fancm; RPA2/107449115 [RFA1]
  107447581 [BRIP1] -> Mlh1
  107447652 [FAN1] -> Mlh1

## Genes
  Fancm (107437034): Fanconi anemia group M protein homolog isoform X1 [K10896]
  107441834: Fanconi anemia core complex-associated protein 24 isoform X1 [K10898]
  107444631: centromere protein S [K11511]
  107437192: centromere protein X [K15360]
  107441420: telomere length regulation protein TEL2 homolog isoform X2 [K11137]
  107449847: transcription factor HES-7.1 isoform X1 [K06054]
  hry (107451464): bHLH transcriptional repressor hairy [K06054]
  107439001: Fanconi anemia group E protein isoform X1 [K10892]
  107450905: E3 ubiquitin-protein ligase FANCL [K10606; EC 2.3.2.27]
  107451024: WD repeat-containing protein 48 isoform X1 [K15361]
  107436080: ubiquitin-conjugating enzyme E2 T [K13960; EC 2.3.2.23]
  FANCI (107453755): Fanconi anemia group I protein [K10895]
  107440252: DNA repair protein RAD51 homolog 3 [K10870]
  spn-A (107451350): DNA repair protein RAD51 homolog [K04482]
  107447581: LOW QUALITY PROTEIN: Fanconi anemia group J protein homolog [K15362; EC 5.6.2.3]
  107447652: fanconi-associated nuclease 1 [K15363; EC 3.1.21.-, 3.1.4.1]
  Mlh1 (107457296): DNA mismatch repair protein Mlh1 isoform X1 [K08734]
  Rev1 (107453451): DNA repair protein REV1 [K03515; EC 2.7.7.-]
  PolZ1 (107442016): uncharacterized protein isoform X1 [K02350; EC 2.7.7.7]
  107455060: DNA polymerase eta [K03509; EC 2.7.7.7]
  107439479: DNA polymerase kappa isoform X1 [K03511; EC 2.7.7.7]
  107451443: recQ-mediated genome instability protein 1 isoform X2 [K10990]
  Top3alpha (107436803): DNA topoisomerase 3-alpha [K03165; EC 5.6.2.1]
  Top3beta (107456424): DNA topoisomerase 3-beta-1 [K03165; EC 5.6.2.1]
  107439561: uncharacterized protein isoform X1 [K10901; EC 5.6.2.4]
  107449115: replication protein [K07466]
  RPA2 (107438833): replication protein [K10739]
  mus81 (107437082): crossover junction endonuclease MUS81 isoform X1 [K08991; EC 3.1.22.-]
  mms4 (107442676): crossover junction endonuclease EME1 [K10882; EC 3.1.22.-]
  mei-9 (107443732): DNA repair endonuclease XPF [K10848; EC 3.1.-.-]
  Ercc1 (107449353): DNA excision repair protein ERCC-1 [K10849]
  slx1 (107451621): structure-specific endonuclease subunit slx1 [K15078; EC 3.6.1.-]
  122273443: structure-specific endonuclease subunit slx1 [K15078; EC 3.6.1.-]

This pathway is Fanconi anemia pathway - Parasteatoda tepidariorum (common house spider).
KEGG pathway ptep03460
Class: Genetic Information Processing > Replication and repair
